# Cell cycle organisation > cytokinesis > phragmoplast disassembly > NACK-PQR signalling pathway > microtubule-destabilizing kinesin (NACK)

Organism: Secale cereale
Source: MapMan bin assignment (PLAZA 5.0)

Genes assigned to this bin (4):
GWHGASIY011364, GWHGASIY028338, GWHGASIY028357, GWHGASIY030989

Identifier: 13.4.4.1.1
Parent bin: Cell cycle organisation > cytokinesis > phragmoplast disassembly > NACK-PQR signalling pathway
